Organism: Sporocytophaga myxococcoides. Proteins placed by automatic annotation (unreviewed entries).

Other members. Genes: lspA (MYP_1102, A0A098LBT9)

Pathway: lipoprotein biosynthesis (signal peptide cleavage) (protein modification) in Sporocytophaga myxococcoides.
